Organism: Ancrocorticia populi. Proteins placed by automatic annotation (unreviewed entries).

Other members. Genes: DD236_00745 (A0A2V1KBT3)

Pathway: sucrose metabolism (glycan biosynthesis) in Ancrocorticia populi.
